Organism: Triticum aestivum
Source: MapMan bin assignment (PLAZA 5.0)

Genes assigned to this bin (4):
LOC123093581 LOC123171559 LOC123105788 LOC123098851

MapMan bin: Cellular respiration > oxidative phosphorylation > cytochrome c > CCM cytochrome c maturation system (system I) > apocytochrome-heme assembly complex > component CcmH
Identifier: 2.4.4.2.3.3
Parent bin: Cellular respiration > oxidative phosphorylation > cytochrome c > CCM cytochrome c maturation system (system I) > apocytochrome-heme assembly complex
